Nitrate reduction (assimilation) in Paenibacillus agri

Class: Nitrogen metabolism. Proteins placed by automatic annotation (unreviewed entries).

Other members. Genes: HPT30_19565 (A0A850EPZ1)
